# Pathways in cancer - Mustela putorius furo (domestic ferret) (part 1 of 2)
KEGG pathway mpuf05200
Organism: Mustela putorius furo (domestic ferret) (Eukaryotes > Animals > Mammals > Carnivora)
Projected from a reference pathway through KEGG orthologs, so not all of it need apply to this organism.
Class: Human Diseases > Cancer: overview

Interactions and regulation (reference wiring, genes placed by orthology):
* Testosterone activates AR.
* Dihydrotestosterone activates AR.
* The complex of AR + HSP90AB1 group (HSP90AB1, HSP90AA1, HSP90B1, 101690116 [HSP90A]) activates AR.
* Progesterone/Flutamide/Estradiol-17beta activates AR.
* Cholesterol binds SHH.
* SHH inhibits PTCH1.
* PTCH1 inhibits SMO.
* SMO activates SUFU.
* SUFU has lost its interaction with GLI1/GLI2/GLI3.
* GLI1/GLI2/GLI3 induces expression of BMP2/BMP4, GLI1, WNT1 group (WNT1, WNT2, WNT2B, WNT3A, WNT3, WNT4, WNT5A, WNT5B, WNT6, WNT7B, WNT7A, WNT8A, WNT8B, WNT9A, WNT9B, WNT10B, WNT10A, WNT11, WNT16, 106004732 [WNT5]), HHIP and PTCH1/PTCH2.
* JAG1/JAG2 activates NOTCH1 group (NOTCH1, NOTCH2, NOTCH3, NOTCH4).
* NOTCH1 group induces expression of ERBB2, HES1/HES5, HEY1/HEYL/HEY2 and FLT4.
* DLL3/DLL1/DLL4 activates NOTCH1 group.
* Fumarate inhibits EGLN3/EGLN2/EGLN1.
* EGLN3/EGLN2/EGLN1 has lost its interaction with HIF1A/EPAS1.
* HIF1A/EPAS1 induces expression of SLC2A1, VEGFA group (VEGFA, VEGFB, PGF, VEGFD, VEGFC), PDGFB, TGFB1/TGFB2/TGFB3 and TGFA.
* HIF1A/EPAS1 binds ARNT/ARNT2 and EP300/CREBBP.
* The complex of ELOB + ELOC + VHL + CUL2 + RBX1 has lost its interaction with HIF1A/EPAS1.
* Acrolein inhibits KEAP1.
* KEAP1 inhibits NFE2L2.
* NFE2L2 induces expression of HMOX1, NQO1, MGST1 group (MGST1, GSTT2B, GSTA4, GSTM3, GSTO1, MGST3, MGST2, GSTO2, GSTP1, 101684855 [GST], 101685339 [GST], 101685649 [GST], 101692996 [GST], 101693435 [GST], 101693728 [GST], 106003279 [GST], 101677793 [GST], 101684378 [GST], 101673784 [GSTP]) and TXNRD1/TXNRD2/TXNRD3.
* 4-Hydroxynonenal inhibits KEAP1.
* Superoxide inhibits KEAP1.
* Hydrogen peroxide inhibits KEAP1.
* Hydroperoxyl radical inhibits KEAP1.
* Hydroxyl radical inhibits KEAP1.
* FASLG activates FAS.
* FAS activates FADD.
* FADD activates CASP8.
* CASP8 activates BID/101681070 [BID].
* BID/101681070 [BID] acts indirectly on 106003371 [CYC]/101690488 [CYC].
* 106003371 [CYC]/101690488 [CYC] activates CASP9.
* 106003371 [CYC]/101690488 [CYC] binds APAF1.
* CASP9 activates CASP3/CASP7.
* TGFB1/TGFB2/TGFB3 activates the complex of TGFBR1 + TGFBR2.
* The complex of TGFBR1 + TGFBR2 has lost its interaction with SMAD2/SMAD3.
* SMAD2/SMAD3 binds SMAD4.
* CASP3 activates DCC.
* DCC has lost its interaction with the complex of CASP9 + APPL1.
* The complex of CASP9 + APPL1 has lost its interaction with CASP3.
* KIF7 binds SUFU.
* Nitric oxide inhibits KEAP1.
* BCL2L1 inhibits BAX and BAK1.
* BAK1 activates 106003371 [CYC]/101690488 [CYC].
* BAX activates 106003371 [CYC]/101690488 [CYC].
* PMAIP1 inhibits BCL2.
* BCL2 inhibits BAX.
* BAD inhibits BCL2.
* BBC3 inhibits BCL2.
* BCL2L11 inhibits BCL2.
* MECOM activates the complex of CTBP1/CTBP2 + HDAC2/HDAC1.
* WNT1 group activates the complex of FZD7 group (FZD7, FZD1, FZD2, FZD3, FZD4, FZD5, FZD6, FZD9, FZD10, 106003358 [FZD9_10]) + LRP6/LRP5.
* The complex of FZD7 group + LRP6/LRP5 activates DVL3/DVL2/DVL1.
* DVL3/DVL2/DVL1 inhibits GSK3B.
* GSK3B has lost its interaction with CTNNB1.
* CTNNB1 activates TCF7 group (TCF7, TCF7L1, TCF7L2, LEF1).
* TCF7 group induces expression of BIRC5, MYC and CCND1.
* F2 activates F2R group (F2R, F2RL3, LPAR1, LPAR2, LPAR3, LPAR4, LPAR5, LPAR6, AGTR1) and CXCR4.
* AGT activates F2R group and CXCR4.
* FRAT2 binds DVL3/DVL2/DVL1.
* RUNX1/MECOM activates the complex of CTBP1/CTBP2 + HDAC2/HDAC1.
* Prostaglandin E2 activates PTGER1 group (PTGER1, PTGER2, PTGER3, PTGER4).
* CXCL12 activates CXCR4.
* 1-Acyl-sn-glycerol 3-phosphate activates F2R group and CXCR4.
* CDKN2A has lost its interaction with MDM2.
* MDM2 inhibits TP53.
* TP53 has lost its interaction with CDKN1A, GADD45G/GADD45A/GADD45B, BAK1, POLK, BAX and DDB2.
* CDKN1A inhibits the complex of CCND1/CCND2/CCND3 + CDK4/CDK6.
* The complex of CCND1/CCND2/CCND3 + CDK4/CDK6 phosphorylates RB1.
* RB1 dissociates from E2F1/E2F2/E2F3.
* COL4A5 group (COL4A5, COL4A4, COL4A3, COL4A1, COL4A2, COL4A6, LAMA1, LAMA2, LAMA3, LAMA5, LAMA4, LAMB1, LAMB2, LAMB3, LAMB4, LAMC1, LAMC2, LAMC3, FN1) activates the complex of ITGB1 + ITGA2 group (ITGA2, ITGA2B, ITGA3, ITGA6, ITGAV, 101690880 [ITGAV]).
* The complex of ITGB1 + ITGA2 group activates PTK2.
* PTK2 activates PIK3CB group (PIK3CB, PIK3CD, PIK3CA, PIK3R2, PIK3R3, PIK3R1).
* PIK3CB group activates Phosphatidylinositol-3,4,5-trisphosphate.
* Phosphatidylinositol-3,4,5-trisphosphate activates AKT3/AKT2/AKT1.
* AKT3/AKT2/AKT1 inhibits GSK3B, CASP9, BAD, FOXO1, CDKN1B and CDKN1A by phosphorylation.
* AKT3/AKT2/AKT1 activates CHUK/IKBKB/IKBKG, MTOR and MDM2 by phosphorylation.
* CHUK/IKBKB/IKBKG phosphorylates NFKBIA.
* NFKBIA dissociates from NFKB1/NFKB2/RELA.
* NFKB1/NFKB2/RELA induces expression of PTGS2, NOS2, BCL2, BIRC2 group (BIRC2, BIRC3, XIAP, BIRC7), BCL2L1, TRAF1 group (TRAF1, TRAF2, TRAF3, TRAF4, TRAF5, TRAF6) and CCND1.
* MTOR activates RPS6KB2/RPS6KB1 by phosphorylation.
* BAD inhibits BCL2L1.
* F2 activates BDKRB2/EDNRA/EDNRB.
* BDKRB2/EDNRA/EDNRB activates GNAQ/GNA11.
* GNAQ/GNA11 activates PLCB4 group (PLCB4, PLCB2, PLCB3, PLCB1).
* PLCB4 group activates D-myo-Inositol 1,4,5-trisphosphate, Diacylglycerol and Calcium cation.
* Calcium cation activates RASGRP1 group (RASGRP1, RASGRP2, RASGRP3, RASGRP4).
* RASGRP1 group activates KRAS/HRAS/NRAS.
* KRAS/HRAS/NRAS activates ARAF/BRAF/RAF1, PIK3CB group, RASSF1 and RALGDS.
* ARAF/BRAF/RAF1 activates MAP2K1/MAP2K2 by phosphorylation.
* MAP2K1/MAP2K2 activates MAPK3/MAPK1 by phosphorylation.
* MAPK3/MAPK1 activates JUN, FOS, MYC, ETS1 and RPS6KA5 by phosphorylation.
* MYC induces expression of VEGFA group, CXCL8, MMP1 group (MMP1, MMP2, MMP9, 101689258 [MMP1]), CCND1 and CDK4.
* FOS induces expression of VEGFA group, CXCL8, MMP1 group, CCND1 and CDK4.
* JUN induces expression of VEGFA group, CXCL8, MMP1 group, CCND1 and CDK4.
* RPS6KA5 induces expression of MYC.
* ETS1 induces expression of VEGFA group, MMP1 group, CXCL8, CCND1 and CDK4.
* RASSF1 has lost its interaction with STK4 and CCND1.
* RALGDS activates RALA/RALB and RAC1 group (RAC1, RAC2, RAC3, RHOA).
* RAC1 group acts indirectly on MAPK8/MAPK10/MAPK9.
* RALA/RALB activates RALBP1 and PLD1/PLD2.
* PLD1/PLD2 activates Phosphatidate.
* RALBP1 inhibits CDC42 group (CDC42, RAC1, RAC2, RAC3).
* Diacylglycerol activates PRKCA/PRKCB/PRKCG and RASGRP1 group.
* KNG1 activates BDKRB2/EDNRA/EDNRB.
* EDN1 activates BDKRB2/EDNRA/EDNRB.
* BCR/ABL1 activates STAT5A/STAT5B and GRB2.
* BCR/ABL1 activates the complex of CRKL/CRK + CBL by phosphorylation.
* The complex of CRKL/CRK + CBL activates PIK3CB group.
* STAT5A/STAT5B induces expression of BCL2L1 and PIM1/PIM2.
* GRB2 activates SOS1/SOS2.
* SOS1/SOS2 activates KRAS/HRAS/NRAS.
* PTEN has lost its interaction with Phosphatidylinositol-3,4,5-trisphosphate.
* NKX3-1 has lost its interaction with AKT3/AKT2/AKT1.
* CDKN2A has lost its interaction with the complex of CCND1/CCND2/CCND3 + CDK4/CDK6.
* TERT activates DNA.
* The complex of MYC + MAX inhibits ZBTB17.
* The complex of MYC + MAX induces expression of CKS2/CKS1B.
* ZBTB17 induces expression of CDKN2B.
* CDKN2B inhibits the complex of CCND1/CCND2/CCND3 + CDK4/CDK6.
* CKS2/CKS1B activates the complex of SKP2 + CUL1 group (CUL1, RBX1, 101682868 [SKP1], 101687227 [CUL1]).
* The complex of SKP2 + CUL1 group inhibits CDKN1B.
* CDKN1B inhibits the complex of CDK2 + CCNE1/CCNE2.
* The complex of CDK2 + CCNE1/CCNE2 phosphorylates RB1.
* AGT activates BDKRB2/EDNRA/EDNRB.
* IL2 group (IL2, IL4, IL5, IL6, IL7, IL12A, IL12B, IL13, IL15, IL23A, EPO, IFNG, 101678790 [IL3], 101678496 [IFNA], 101678795 [IFNA], 101685546 [IFNA], 101686116 [IFNA], 101674940 [IFNA], 101675243 [IFNA], 101675758 [IFNA], 101676633 [IFNA], 101683200 [IFNA], 101677422 [IFNA], 101684074 [IFNA], 101684365 [IFNA], 101678184 [IFNA], 101684645 [IFNA]) activates IL2RA group (IL2RA, IL2RB, IL2RG, IL3RA, IL4R, CSF2RB, IL5RA, IL6R, IL6ST, IL7R, IL12RB1, IL12RB2, IL13RA1, IL15RA, IL23R, EPOR, IFNAR1, IFNAR2, IFNGR1, IFNGR2).
* IL2RA group activates JAK1/JAK2/JAK3.
* JAK1/JAK2/JAK3 activates STAT3, STAT1, STAT5A/STAT5B and STAT2/STAT4/STAT6 by phosphorylation.
* STAT3 induces expression of VEGFA group.
* STAT1 induces expression of VEGFA group.
* TGFA activates EGFR.
* EGFR activates PIK3CB group, JAK1/JAK2/JAK3 and PLCG1/PLCG2.
* PLCG1/PLCG2 activates Diacylglycerol and Calcium cation.
* PRKCA/PRKCB/PRKCG activates ARAF/BRAF/RAF1 and ELK1.
* PRKCA/PRKCB/PRKCG acts indirectly on KRAS/HRAS/NRAS.
* Calcium cation activates PRKCA/PRKCB/PRKCG and CALM3 group (CALM3, CALML4, CALML6, CALM2, CALM1, 101681170 [CALM], 101681446 [CALM]).
* CALM3 group activates CAMK2G group (CAMK2G, CAMK2A, CAMK2D, CAMK2B).
* CAMK2G group indirectly activates KRAS/HRAS/NRAS.
* PDGFA/PDGFB activates PDGFRA/PDGFRB.
* PDGFRA/PDGFRB activates PLCG1/PLCG2, GRB2 and PIK3CB group.
* IGF1/IGF2 activates IGF1R.
* IGF1R activates PLCG1/PLCG2, GRB2 and PIK3CB group.
* KITLG activates KIT.
* KIT activates PIK3CB group and GRB2.
* FLT3LG activates FLT3.
* FLT3 activates PIK3CB group and GRB2.
* EGF activates EGFR.
* ERBB2 activates PIK3CB group and JAK1/JAK2/JAK3.
* EML4/ALK activates JAK1/JAK2/JAK3 and PIK3CB group.
* EML4/ALK indirectly activates KRAS/HRAS/NRAS.
* RASSF5 binds RASSF1.
* HGF activates MET.
* MET activates GRB2.
* FGF1 group (FGF1, FGF2, FGF18, FGF16, FGF5, FGF10, FGF8, FGF4, FGF3, FGF9, FGF17, FGF6, FGF22, FGF7, FGF20, FGF19, FGF21, FGF23) activates FGFR1 group (FGFR1, FGFR2, FGFR3, FGFR4).
* FGFR1 group activates GRB2.
* NTRK1 group (NTRK1, TPM3, TPR, TFG) acts indirectly on KRAS/HRAS/NRAS.
* RET/CCDC6/NCOA4 acts indirectly on KRAS/HRAS/NRAS.
* RASSF1 has lost its interaction with KRAS/HRAS/NRAS.
* DAPK2/DAPK1/DAPK3 has lost its interaction with MAPK3/MAPK1.
* PAX8/PPARG binds RXRA/RXRB/RXRG.
* Estradiol-17beta binds the complex of NCOA1/NCOA3 + FOS/JUN/SP1 + ESR1/ESR2.
* The complex of NCOA1/NCOA3 + FOS/JUN/SP1 + ESR1/ESR2 induces expression of CCND1, MYC and PPARD.
* ZBTB16/RARA induces expression of JUP and CCNA1/CCNA2.
* JUP induces expression of PPARD, MYC and CCND1.
* JUP binds TCF7 group.
* PML/RARA inhibits SPI1.
* PML/RARA induces expression of JUP and CCNA1/CCNA2.
* SPI1 has lost its interaction with CSF3R, CSF2RA/101683998 [CSF2RA] and CSF1R.
* RUNX1/RUNX1T1 inhibits SPI1 and CEBPA.
* RUNX1/RUNX1T1 induces expression of JUP.
* RUNX1/RUNX1T1 has lost its interaction with CSF1R.
* CEBPA has lost its interaction with CSF3R, IL6, E2F1/E2F2/E2F3 and MYC.
* RUNX1 has lost its interaction with CSF1R.
* EML4/ALK activates PLCG1/PLCG2.
* Retinoate/9-cis-Retinoic acid has lost its interaction with the complex of RARB + RXRA/RXRB/RXRG.
* Estradiol-17beta binds ESR1/ESR2.

Genes:
* DCC (101671131): netrin receptor DCC [K06765]
* CASP3 (101690858): caspase-3 [K02187; EC 3.4.22.56]
* CASP9 (101681290): caspase-9 [K04399; EC 3.4.22.62]
* APPL1 (101678697): DCC-interacting protein 13-alpha [K08733]
* 101680359: cadherin-1-like isoform X1 [K05689]
* CDH1 (101682346): cadherin-1 [K05689]
* CTNNB1 (101689502): catenin beta-1 [K02105]
* CTNNA2 (101691723): catenin alpha-2 isoform X1 [K05691]
* 101686603: catenin alpha-3-like isoform X1 [K05691]
* CTNNA1 (101674474): catenin alpha-1 [K05691]
* AXIN1 (101671201): axin-1 isoform X1 [K02157]
* AXIN2 (101677849): axin-2 isoform X1 [K04385]
* APC2 (101673283): adenomatous polyposis coli protein 2 isoform X1 [K02085]
* APC (101687635): adenomatous polyposis coli protein isoform X1 [K02085]
* GSK3B (101692999): glycogen synthase kinase-3 beta isoform X1 [K03083; EC 2.7.11.26]
* TCF7 (101678117): transcription factor 7 isoform X5 [K02620]
* TCF7L1 (101670990): transcription factor 7-like 1 [K04490]
* TCF7L2 (101676452): transcription factor 7-like 2 isoform X1 [K04491]
* LEF1 (101689480): lymphoid enhancer-binding factor 1 isoform X1 [K04492]
* BIRC5 (101676477): baculoviral IAP repeat-containing protein 5 [K08731]
* MYC (101689754): myc proto-oncogene protein isoform X3 [K04377]
* CCND1 (101670844): G1/S-specific cyclin-D1 [K04503]
* WNT1 (101672619): proto-oncogene Wnt-1 [K03209]
* WNT2 (101673430): protein Wnt-2 [K00182]
* WNT2B (101688821): protein Wnt-2b isoform X1 [K00182]
* WNT3A (101683083): protein Wnt-3a isoform X1 [K00312]
* WNT3 (101683842): proto-oncogene Wnt-3 isoform X1 [K00312]
* WNT4 (101687072): protein Wnt-4 isoform X1 [K00408]
* WNT5A (101675756): protein Wnt-5a [K00444]
* 106004732: atherin-like [K00444]
* WNT5B (101676588): protein Wnt-5b isoform X1 [K00444]
* WNT6 (101692089): protein Wnt-6 [K00445]
* WNT7B (101672097): protein Wnt-7b isoform X1 [K00572]
* WNT7A (101678897): protein Wnt-7a [K00572]
* WNT8A (101680834): LOW QUALITY PROTEIN: protein Wnt-8a [K00714]
* WNT8B (101677277): protein Wnt-8b [K00714]
* WNT9A (101682603): protein Wnt-9a isoform X1 [K01064]
* WNT9B (101684306): protein Wnt-9b [K01064]
* WNT10B (101672902): protein Wnt-10b [K01357]
* WNT10A (101692379): protein Wnt-10a [K01357]
* WNT11 (101680529): protein Wnt-11 [K01384]
* WNT16 (101692294): protein Wnt-16 [K01558]
* FZD7 (101680312): frizzled-7 [K02432]
* FZD1 (101676104): frizzled-1 [K02432]
* FZD2 (101685770): frizzled-2 [K02235]
* FZD3 (101674595): frizzled-3 isoform X1 [K02329]
* FZD4 (101680102): frizzled-4 [K02354]
* FZD5 (101688794): frizzled-5 [K02375]
* FZD6 (101680838): frizzled-6 [K02376]
* FZD9 (101681159): frizzled-9 [K02842]
* 106003358: frizzled-9 [K02842]
* FZD10 (101691048): frizzled-10 [K02842]
* LRP6 (101692817): low-density lipoprotein receptor-related protein 6 [K03068]
* LRP5 (101674621): low-density lipoprotein receptor-related protein 5 [K03068]
* DVL3 (101672500): segment polarity protein dishevelled homolog DVL-3 [K02353]
* DVL2 (101676333): segment polarity protein dishevelled homolog DVL-2 isoform X1 [K02353]
* DVL1 (101677876): segment polarity protein dishevelled homolog DVL-1 isoform X1 [K02353]
* FRAT2 (101672972): GSK-3-binding protein FRAT2 [K03096]
* F2 (101682635): prothrombin [K01313; EC 3.4.21.5]
* AGT (101675397): angiotensinogen [K09821]
* F2R (101690321): proteinase-activated receptor 1 [K03914]
* F2RL3 (101680605): proteinase-activated receptor 4 isoform X1 [K04236]
* LPAR1 (101670591): lysophosphatidic acid receptor 1 [K04289]
* LPAR2 (101677319): lysophosphatidic acid receptor 2 [K04291]
* LPAR3 (101685880): lysophosphatidic acid receptor 3 [K04294]
* LPAR4 (101693934): lysophosphatidic acid receptor 4 [K04275]
* LPAR5 (101691181): lysophosphatidic acid receptor 5 [K08390]
* LPAR6 (101685116): lysophosphatidic acid receptor 6 [K04273]
* AGTR1 (101685981): type-1 angiotensin II receptor [K04166]
* GNA12 (101677577): guanine nucleotide-binding protein subunit alpha-12 [K04346]
* GNA13 (101676878): guanine nucleotide-binding protein subunit alpha-13 [K04639]
* ARHGEF12 (101680856): rho guanine nucleotide exchange factor 12 isoform X1 [K07532]
* ARHGEF11 (101691961): rho guanine nucleotide exchange factor 11 isoform X1 [K12331]
* ARHGEF1 (101676161): rho guanine nucleotide exchange factor 1 isoform X1 [K12330]
* PLEKHG5 (101692873): pleckstrin homology domain-containing family G member 5 isoform X1 [K19464]
* RHOA (101679891): transforming protein RhoA [K04513]
* ROCK1 (101683021): rho-associated protein kinase 1 [K04514; EC 2.7.11.39]
* ROCK2 (101681879): rho-associated protein kinase 2 isoform X1 [K17388; EC 2.7.11.39]
* CXCL12 (101688833): stromal cell-derived factor 1 isoform X2 [K10031]
* CXCR4 (101675302): C-X-C chemokine receptor type 4 [K04189]
* GNAI3 (101691741): guanine nucleotide-binding protein G(k) subunit alpha [K04630]
* GNAI1 (101674354): guanine nucleotide-binding protein G(i) subunit alpha-1 isoform X1 [K04630]
* GNAI2 (101687914): guanine nucleotide-binding protein G(i) subunit alpha-2 [K04630]
* PTGER1 (101678938): prostaglandin E2 receptor EP1 subtype [K04258]
* PTGER2 (101688109): prostaglandin E2 receptor EP2 subtype [K04259]
* PTGER3 (101676745): prostaglandin E2 receptor EP3 subtype isoform X1 [K04260]
* PTGER4 (101670371): prostaglandin E2 receptor EP4 subtype isoform X1 [K04261]
* GNAS (101694142): guanine nucleotide-binding protein G(s) subunit alpha [K04632]
* 106003427: guanine nucleotide-binding protein G(s) subunit alpha [K04632]
* ADCY1 (101676834): adenylate cyclase type 1 isoform X1 [K08041; EC 4.6.1.1]
* ADCY2 (101674868): LOW QUALITY PROTEIN: adenylate cyclase type 2 [K08042; EC 4.6.1.1]
* ADCY3 (101671296): adenylate cyclase type 3 isoform X1 [K08043; EC 4.6.1.1]
* ADCY4 (101676211): adenylate cyclase type 4 isoform X1 [K08044; EC 4.6.1.1]
* ADCY5 (101673819): adenylate cyclase type 5 [K08045; EC 4.6.1.1]
* ADCY6 (101676713): adenylate cyclase type 6 [K08046; EC 4.6.1.1]
* ADCY7 (101684190): adenylate cyclase type 7 isoform X1 [K08047; EC 4.6.1.1]
* ADCY8 (101693988): adenylate cyclase type 8 isoform X1 [K08048; EC 4.6.1.1]
* ADCY9 (101680942): adenylate cyclase type 9 [K08049; EC 4.6.1.1]
* PRKACB (101692436): cAMP-dependent protein kinase catalytic subunit beta isoform X1 [K04345; EC 2.7.11.11]
* PRKACA (101681986): cAMP-dependent protein kinase catalytic subunit alpha isoform X1 [K04345; EC 2.7.11.11]
* GNB1 (101690759): guanine nucleotide-binding protein G(I)/G(S)/G(T) subunit beta-1 [K04536]
* GNB2 (101678181): guanine nucleotide-binding protein G(I)/G(S)/G(T) subunit beta-2 [K04537]
* GNB3 (101682835): guanine nucleotide-binding protein G(I)/G(S)/G(T) subunit beta-3 [K07825]
* GNB4 (101685801): guanine nucleotide-binding protein subunit beta-4 [K04538]
* GNB5 (101680687): guanine nucleotide-binding protein subunit beta-5 [K04539]
* GNG4 (101688079): guanine nucleotide-binding protein G(I)/G(S)/G(O) subunit gamma-4 [K04541]
* GNG5 (101687979): guanine nucleotide-binding protein G(I)/G(S)/G(O) subunit gamma-5 [K04542]
* GNG7 (101677959): guanine nucleotide-binding protein G(I)/G(S)/G(O) subunit gamma-7 isoform X2 [K04543]
* GNG11 (101691468): guanine nucleotide-binding protein G(I)/G(S)/G(O) subunit gamma-11 [K04546]
* GNG13 (101676486): guanine nucleotide-binding protein G(I)/G(S)/G(O) subunit gamma-13 [K04547]
* GNGT1 (101691734): guanine nucleotide-binding protein G(T) subunit gamma-T1 [K04548]
* COL4A5 (101679039): collagen alpha-5(IV) chain isoform X1 [K06237]
* COL4A4 (101691865): collagen alpha-4(IV) chain [K06237]
* COL4A3 (101692148): collagen alpha-3(IV) chain isoform X1 [K06237]
* COL4A1 (101680746): collagen alpha-1(IV) chain isoform X3 [K06237]
* COL4A2 (101681217): collagen alpha-2(IV) chain [K06237]
* COL4A6 (101671302): collagen alpha-6(IV) chain [K06237]
* LAMA1 (101673993): laminin subunit alpha-1 [K05637]
* LAMA2 (101687362): laminin subunit alpha-2 [K05637]
* LAMA3 (101679813): laminin subunit alpha-3 isoform X2 [K06240]
* LAMA5 (101688005): laminin subunit alpha-5 [K06240]
* LAMA4 (101680463): laminin subunit alpha-4 isoform X1 [K06241]
* LAMB1 (101674947): laminin subunit beta-1 [K05636]
* LAMB2 (101685630): laminin subunit beta-2 [K06243]
* LAMB3 (101690170): laminin subunit beta-3 [K06244]
* LAMB4 (101674077): laminin subunit beta-4 isoform X1 [K06245]
* LAMC1 (101672384): laminin subunit gamma-1 [K05635]
* LAMC2 (101683828): laminin subunit gamma-2 [K06246]
* LAMC3 (101691421): laminin subunit gamma-3 [K06247]
* FN1 (101692402): fibronectin isoform X2 [K05717]
* ITGA2 (101676920): integrin alpha-2 isoform X1 [K06481]
* ITGA2B (101678224): integrin alpha-IIb isoform X2 [K06476]
* ITGA3 (101684180): integrin alpha-3 isoform X1 [K06482]
* ITGA6 (101682530): integrin alpha-6 isoform X1 [K06485]
* ITGAV (101681626): integrin alpha-V [K06487]
* 101690880: LOW QUALITY PROTEIN: integrin alpha-V-like [K06487]
* ITGB1 (101685180): integrin beta-1 isoform X1 [K05719]
* PTK2 (101681759): focal adhesion kinase 1 isoform X1 [K05725; EC 2.7.10.2]
* PIK3CB (101681650): phosphatidylinositol 4,5-bisphosphate 3-kinase catalytic subunit beta isoform isoform X1 [K00922; EC 2.7.1.153]
* PIK3CD (101676567): phosphatidylinositol 4,5-bisphosphate 3-kinase catalytic subunit delta isoform isoform X1 [K00922; EC 2.7.1.153]
* PIK3CA (101684443): phosphatidylinositol 4,5-bisphosphate 3-kinase catalytic subunit alpha isoform [K00922; EC 2.7.1.153]
* PIK3R2 (101680399): phosphatidylinositol 3-kinase regulatory subunit beta [K02649]
* PIK3R3 (101683594): phosphoinositide-3-kinase regulatory subunit alpha/beta/delta [K02649]
* PIK3R1 (101683710): phosphatidylinositol 3-kinase regulatory subunit alpha isoform X1 [K02649]
* PTEN (101670064): phosphatidylinositol 3,4,5-trisphosphate 3-phosphatase and dual-specificity protein phosphatase PTEN [K01110; EC 3.1.3.16, 3.1.3.48, 3.1.3.67]
* NKX3-1 (101691082): homeobox protein Nkx-3.1 [K09348]
* AKT3 (101679776): RAC-gamma serine/threonine-protein kinase isoform X1 [K04456; EC 2.7.11.1]
* AKT2 (101687324): RAC-beta serine/threonine-protein kinase isoform X1 [K04456; EC 2.7.11.1]
* AKT1 (101676895): RAC-alpha serine/threonine-protein kinase [K04456; EC 2.7.11.1]
* CHUK (101680658): inhibitor of nuclear factor kappa-B kinase subunit alpha isoform X1 [K04467; EC 2.7.11.10]
* IKBKB (101686932): inhibitor of nuclear factor kappa-B kinase subunit beta isoform X1 [K07209; EC 2.7.11.10]
* IKBKG (101671648): NF-kappa-B essential modulator [K07210]
* NFKBIA (101693829): NF-kappa-B inhibitor alpha [K04734]
* NFKB1 (101680542): nuclear factor NF-kappa-B p105 subunit isoform X1 [K02580]
* NFKB2 (101678749): nuclear factor NF-kappa-B p100 subunit isoform X1 [K04469]
* RELA (101680239): transcription factor p65 [K04735]
* PTGS2 (101688096): prostaglandin G/H synthase 2 [K11987; EC 1.14.99.1]
* NOS2 (101694448): nitric oxide synthase, inducible isoform X1 [K13241; EC 1.14.13.39]
* BCL2 (101681308): apoptosis regulator Bcl-2 [K02161]
* BIRC2 (101691821): baculoviral IAP repeat-containing protein 2 [K16060]
* BIRC3 (101692293): baculoviral IAP repeat-containing protein 3 [K16060]
* XIAP (101671154): E3 ubiquitin-protein ligase XIAP isoform X1 [K04725; EC 2.3.2.27]
* BIRC7 (101687448): baculoviral IAP repeat-containing protein 7 isoform X1 [K16061]
* BCL2L1 (101674297): bcl-2-like protein 1 [K04570]
* TRAF1 (101682095): TNF receptor-associated factor 1 [K03172]
* TRAF2 (101691230): TNF receptor-associated factor 2 isoform X2 [K03173; EC 2.3.2.27]
* TRAF3 (101671223): TNF receptor-associated factor 3 isoform X1 [K03174]
* TRAF4 (101680334): TNF receptor-associated factor 4 [K09848]
* TRAF5 (101671644): TNF receptor-associated factor 5 isoform X1 [K09849]
* TRAF6 (101691506): TNF receptor-associated factor 6 [K03175; EC 2.3.2.27]
* MTOR (101676245): serine/threonine-protein kinase mTOR [K07203; EC 2.7.11.1]
* RPS6KB2 (101672818): ribosomal protein S6 kinase beta-2 isoform X1 [K04688; EC 2.7.11.1]
* RPS6KB1 (101677354): ribosomal protein S6 kinase beta-1 isoform X1 [K04688; EC 2.7.11.1]
* BAD (101686427): bcl2-associated agonist of cell death [K02158]
* FOXO1 (101690363): forkhead box protein O1 [K07201]
* MDM2 (101689782): E3 ubiquitin-protein ligase Mdm2 isoform X1 [K06643; EC 2.3.2.27]
* TP53 (101677794): cellular tumor antigen p53 [K04451]
* CDKN1B (101688289): cyclin-dependent kinase inhibitor 1B [K06624]
* CDKN1A (101671066): cyclin-dependent kinase inhibitor 1 [K06625]
* BCR (101677821): breakpoint cluster region protein [K08878; EC 2.7.11.1]
* ABL1 (101689921): tyrosine-protein kinase ABL1 [K06619; EC 2.7.10.2]
* CRKL (101678913): crk-like protein [K04438]
* CRK (101683736): adapter molecule crk isoform X1 [K04438]
* CBL (101671911): E3 ubiquitin-protein ligase CBL [K04707; EC 2.3.2.27]
* STAT5A (101691575): signal transducer and activator of transcription 5A isoform X1 [K11223]
* STAT5B (101692423): signal transducer and activator of transcription 5B isoform X2 [K11224]
* PIM1 (101689736): serine/threonine-protein kinase pim-1 [K04702; EC 2.7.11.1]
* PIM2 (101680270): serine/threonine-protein kinase pim-2 [K08806; EC 2.7.11.1]
* KNG1 (101670490): kininogen-1 isoform X1 [K03898]
* EDN1 (101687894): endothelin-1 [K16366]
* BDKRB2 (101692447): B2 bradykinin receptor isoform X1 [K03915]
* EDNRA (101687245): endothelin-1 receptor [K04197]
* EDNRB (101670334): endothelin B receptor [K04198]
* GNAQ (101674115): guanine nucleotide-binding protein G(q) subunit alpha isoform X1 [K04634]
* GNA11 (101681131): guanine nucleotide-binding protein subunit alpha-11 [K04635]
* PLCB4 (101679345): 1-phosphatidylinositol 4,5-bisphosphate phosphodiesterase beta-4 isoform X1 [K05858; EC 3.1.4.11]
* PLCB2 (101673753): 1-phosphatidylinositol 4,5-bisphosphate phosphodiesterase beta-2 isoform X1 [K05858; EC 3.1.4.11]
* PLCB3 (101687768): 1-phosphatidylinositol 4,5-bisphosphate phosphodiesterase beta-3 [K05858; EC 3.1.4.11]
* PLCB1 (101678347): 1-phosphatidylinositol 4,5-bisphosphate phosphodiesterase beta-1 isoform X2 [K05858; EC 3.1.4.11]
